# Moraxella bovis SAM102601

Carbohydrate-active enzymes of this genome, by CAZy family (locus or protein name [GenBank protein]).
Taxonomy ID: 476
Lineage: cellular organisms; Bacteria; Pseudomonadati; Pseudomonadota; Gammaproteobacteria; Moraxellales; Moraxellaceae; Moraxella
Glycoside Hydrolases (GH) in 10 proteins; GlycosylTransferases (GT) in 18 proteins; Carbohydrate Esterases (CE) in 1 proteins; Carbohydrate-Binding Modules (CBM) in 8 proteins

GH3
  LP108_03360 (NagZ) [UZA09474.1]
GH23
  LP108_02845 [UZA09383.1]
  LP108_03150 [UZA09440.1]
  LP108_00520 [UZA08978.1]
  LP108_06655 [UZA10072.1]
GH23+CBM50+CBM50+CBM50+CBM50+CBM50+CBM50
  LP108_01765 [UZA09199.1]
GH103
  LP108_06260 [UZA09997.1]
  LP108_11020 [UZA08346.1]
GHnc
  LP108_09630 [UZA08084.1]
GT2
  LP108_12470 [UZA08603.1]
GT2+GT2
  LP108_12455 [UZA08600.1]
  LP108_04835 [UZA09739.1]
GT4
  LP108_04845 [UZA09741.1]
  LP108_03690 [UZA09534.1]
  LP108_04860 [UZA09744.1]
GT19
  LP108_08515 [UZA07885.1]
GT25
  LP108_04850 [UZA09742.1]
  LP108_04840 [UZA09740.1]
GT28
  LP108_01060 (MurG) [UZA09079.1]
GT30
  LP108_01545 [UZA09164.1]
GT32
  LP108_04855 [UZA09743.1]
GT51
  LP108_02860 (MrcB) [UZA09386.1]
  LP108_06980 (MtgA) [UZA10190.1]
  LP108_08390 [UZA07865.1]
GT107+GT107
  LP108_12655 [UZA08638.1]
GT119
  LP108_03505 (RodA) [UZA09499.1]
  LP108_13415 [UZA08776.1]
CE11
  LP108_13740 (LpxC) [UZA10247.1]
CBM50
  LP108_11680 [UZA08463.1]
  LP108_04785 [UZA09732.1]
  LP108_10245 (LysM) [UZA08201.1]
  LP108_09735 (VgrG) [UZA08104.1]
  LP108_00780 [UZA09025.1]
CBM50+CBM50
  LP108_09640 [UZA08086.1]
CBM50+CBM50+GH19
  LP108_09670 [UZA08091.1]